Pathway: mRNA surveillance pathway - Camelina sativa (false flax)
KEGG pathway csat03015
Organism: Camelina sativa (false flax) (Eukaryotes > Plants > Eudicots > Mustard family)
Derived from the reference map by orthology, which does not show that the pathway is active here.
Class: Genetic Information Processing > Translation

## Interactions and regulation (reference wiring, genes placed by orthology)
* 104747329 [NCBP1]/104766627 [NCBP1]/104793746 [NCBP1] binds 104725022 [NCBP2]/104760523 [NCBP2]/104771577 [NCBP2] and 104728505 [UPF1]/104760197 [UPF1]/104771972 [UPF1].
* 104717217 [NUDT21] group (104717217 [NUDT21], 104717708 [NUDT21], 104721880 [NUDT21], 104722414 [NUDT21], 104730341 [NUDT21], 104730873 [NUDT21]) binds 104726117 [CPSF6_7] group (104726117 [CPSF6_7], 104732196 [CPSF6_7], 104739975 [CPSF6_7], 104755601 [CPSF6_7], 104761618 [CPSF6_7], 104772110 [CPSF6_7]).
* 104703375 [CLP1] group (104703375 [CLP1], 104720649 [CLP1], 104728381 [CLP1], 104733978 [CLP1], 104744575 [CLP1], 104764097 [CLP1]) binds 104701243 [PCF11] group (104701243 [PCF11], 104707644 [PCF11], 104716385 [PCF11], 104737344 [PCF11], 104750430 [PCF11], 104782069 [PCF11], 104785878 [PCF11], 104787571 [PCF11], 104792425 [PCF11]).
* The complex of 104703693 [CPSF3]/104714432 [CPSF3]/104752770 [CPSF3] + 104706683 [CPSF2]/104736399 [CPSF2]/104770745 [CPSF2] + 104725669 [CPSF1]/104726364 [CPSF1]/104761165 [CPSF1] + 104706152 [CPSF4] group (104706152 [CPSF4], 104735903 [CPSF4], 104741644 [CPSF4], 104757413 [CPSF4], 104770169 [CPSF4], 104777071 [CPSF4], 104777072 [CPSF4]) binds the complex of 104705599 [PFS2]/104735352 [PFS2]/104769566 [PFS2] + 104705726 [WDR82] group (104705726 [WDR82], 104727416 [WDR82], 104735472 [WDR82], 104746061 [WDR82], 104763690 [WDR82], 104766973 [WDR82], 104769690 [WDR82]) + 104700564 [PPP1C] group (104700564 [PPP1C], 104711144 [PPP1C], 104713675 [PPP1C], 104714762 [PPP1C], 104719075 [PPP1C], 104725118 [PPP1C], 104726493 [PPP1C], 104736429 [PPP1C], 104737123 [PPP1C], 104744696 [PPP1C], 104749942 [PPP1C], 104753069 [PPP1C], 104760613 [PPP1C], 104762023 [PPP1C], 104764219 [PPP1C], 104771491 [PPP1C], 104772696 [PPP1C], 104780493 [PPP1C], 104782443 [PPP1C], 104785441 [PPP1C], 104786745 [PPP1C], 104790902 [PPP1C], 104792819 [PPP1C], 109124756 [PPP1C], 109124796 [PPP1C]) + 104702081 [SSU72] group (104702081 [SSU72], 104712999 [SSU72], 104751241 [SSU72], 104751242 [SSU72], 109124652 [SSU72]).
* 104708990 [SYMPK] group (104708990 [SYMPK], 104734163 [SYMPK], 104743561 [SYMPK], 104759452 [SYMPK], 104768323 [SYMPK], 104776810 [SYMPK]) binds the complex of 104726683 [CSTF1]/104738378 [CSTF1]/104762205 [CSTF1] + 104701840 [CSTF2]/104712755 [CSTF2]/104751018 [CSTF2] + 104740472 [CSTF3]/104756109 [CSTF3]/104775888 [CSTF3].
* RBP1 group (RBP1, 104700104 [MSI], 104716410 [MSI], 104717570 [MSI], 104719021 [MSI], 104721050 [MSI], 104722273 [MSI], 104724603 [MSI], 104726102 [MSI], 104728116 [MSI], 104729456 [MSI], 104730729 [MSI], 104731952 [MSI], 104732226 [MSI], 104739252 [MSI], 104744976 [MSI], 104749525 [MSI], 104750184 [MSI], 104760130 [MSI], 104761599 [MSI], 104764509 [MSI], 104772049 [MSI], 104786229 [MSI], 104787227 [MSI]) binds PAB3 group (PAB3, 104701836 [PABPC], 104702867 [PABPC], 104708976 [PABPC], 104709240 [PABPC], 104711766 [PABPC], 104712744 [PABPC], 104713779 [PABPC], 104716737 [PABPC], 104716738 [PABPC], 104719663 [PABPC], 104721397 [PABPC], 104724363 [PABPC], 104728385 [PABPC], 104729826 [PABPC], 104729827 [PABPC], 104731988 [PABPC], 104732714 [PABPC], 104732808 [PABPC], 104733588 [PABPC], 104733814 [PABPC], 104740983 [PABPC], 104745970 [PABPC], 104746319 [PABPC], 104751014 [PABPC], 104751649 [PABPC], 104757758 [PABPC], 104765476 [PABPC], 104765798 [PABPC], 104772393 [PABPC], 104776397 [PABPC], 104781056 [PABPC], 104781273 [PABPC], 104782085 [PABPC], 104784310 [PABPC], 104785719 [PABPC], 104785862 [PABPC], 104791464 [PABPC], 104792443 [PABPC], 109126876 [PABPC]).
* 104710462 [ETF1] group (104710462 [ETF1], 104722460 [ETF1], 104725267 [ETF1], 104728835 [ETF1], 104739949 [ETF1], 104742414 [ETF1], 104743973 [ETF1], 104755569 [ETF1], 104759851 [ETF1], 104760768 [ETF1], 104771858 [ETF1], 104777815 [ETF1], 104778211 [ETF1], 104779873 [ETF1], 104790293 [ETF1]) binds the complex of 104728505 [UPF1]/104760197 [UPF1]/104771972 [UPF1] + 104782378 [UPF2]/104785518 [UPF2]/104792743 [UPF2] + 104743765 [UPF3]/104757742 [UPF3]/104777390 [UPF3].
* The complex of 104728505 [UPF1]/104760197 [UPF1]/104771972 [UPF1] + 104782378 [UPF2]/104785518 [UPF2]/104792743 [UPF2] + 104743765 [UPF3]/104757742 [UPF3]/104777390 [UPF3] binds 104756141 [ERF3]/104775917 [ERF3]/109124518 [ERF3].
* 104756141 [ERF3]/104775917 [ERF3]/109124518 [ERF3] binds PAB3 group.
* 104709231 [SMG7]/104770298 [SMG7]/109124452 [SMG7] binds 104728505 [UPF1]/104760197 [UPF1]/104771972 [UPF1].
* 104709846 [HBS1]/104735079 [HBS1]/104769272 [HBS1] binds 104717465 [PELO] group (104717465 [PELO], 104722156 [PELO], 104730604 [PELO], 109126976 [PELO]).

## Genes
* 104711776: mRNA cap guanine-N7 methyltransferase 2-like isoform X1 [K00565; EC 2.1.1.56]
* 104746481: mRNA cap guanine-N7 methyltransferase 1 [K00565; EC 2.1.1.56]
* 104781065: mRNA cap guanine-N7 methyltransferase 2-like [K00565; EC 2.1.1.56]
* 104785621: mRNA cap guanine-N7 methyltransferase 1 [K00565; EC 2.1.1.56]
* 104791473: mRNA cap guanine-N7 methyltransferase 2 [K00565; EC 2.1.1.56]
* 109124609: mRNA cap guanine-N7 methyltransferase 1 [K00565; EC 2.1.1.56]
* 104710462: eukaryotic peptide chain release factor subunit 1-3-like [K03265]
* 104722460: eukaryotic peptide chain release factor subunit 1-1 [K03265]
* 104725267: eukaryotic peptide chain release factor subunit 1-1 [K03265]
* 104728835: eukaryotic peptide chain release factor subunit 1-1-like [K03265]
* 104739949: eukaryotic peptide chain release factor subunit 1-2 [K03265]
* 104742414: eukaryotic peptide chain release factor subunit 1-1-like [K03265]
* 104743973: eukaryotic peptide chain release factor subunit 1-1-like [K03265]
* 104755569: eukaryotic peptide chain release factor subunit 1-2 [K03265]
* 104759851: eukaryotic peptide chain release factor subunit 1-1-like [K03265]
* 104760768: eukaryotic peptide chain release factor subunit 1-1-like [K03265]
* 104771858: eukaryotic peptide chain release factor subunit 1-2-like [K03265]
* 104777815: eukaryotic peptide chain release factor subunit 1-1-like [K03265]
* 104778211: eukaryotic peptide chain release factor subunit 1-3-like [K03265]
* 104779873: eukaryotic peptide chain release factor subunit 1-3 [K03265]
* 104790293: eukaryotic peptide chain release factor subunit 1-3 [K03265]
* 104756141: eukaryotic peptide chain release factor GTP-binding subunit ERF3A [K03267]
* 104775917: eukaryotic peptide chain release factor GTP-binding subunit ERF3A [K03267]
* 109124518: eukaryotic peptide chain release factor GTP-binding subunit ERF3A-like [K03267]
* 104739987: LOW QUALITY PROTEIN: serine/threonine-protein phosphatase 2A 65 kDa regulatory subunit A gamma isoform [K03456]
* 104739988: serine/threonine-protein phosphatase 2A 65 kDa regulatory subunit A gamma isoform-like [K03456]
* 104741242: serine/threonine-protein phosphatase 2A 65 kDa regulatory subunit A alpha isoform [K03456]
* 104755615: serine/threonine-protein phosphatase 2A 65 kDa regulatory subunit A gamma isoform-like [K03456]
* 104755616: serine/threonine-protein phosphatase 2A 65 kDa regulatory subunit A gamma isoform-like [K03456]
* 104756932: serine/threonine-protein phosphatase 2A 65 kDa regulatory subunit A alpha isoform [K03456]
* 104772283: serine/threonine-protein phosphatase 2A 65 kDa regulatory subunit A gamma isoform-like [K03456]
* 104772293: serine/threonine-protein phosphatase 2A 65 kDa regulatory subunit A gamma isoform-like [K03456]
* 104776693: serine/threonine-protein phosphatase 2A 65 kDa regulatory subunit A alpha isoform-like [K03456]
* 104742684: serine/threonine protein phosphatase 2A 55 kDa regulatory subunit B alpha isoform isoform X1 [K04354]
* 104743361: serine/threonine protein phosphatase 2A 55 kDa regulatory subunit B beta isoform-like [K04354]
* 104746554: serine/threonine protein phosphatase 2A 55 kDa regulatory subunit B alpha isoform isoform X1 [K04354]
* 104756105: serine/threonine protein phosphatase 2A 55 kDa regulatory subunit B beta isoform isoform X1 [K04354]
* 104758485: serine/threonine protein phosphatase 2A 55 kDa regulatory subunit B alpha isoform isoform X1 [K04354]
* 104766022: serine/threonine protein phosphatase 2A 55 kDa regulatory subunit B alpha isoform isoform X1 [K04354]
* 104775885: serine/threonine protein phosphatase 2A 55 kDa regulatory subunit B beta isoform isoform X1 [K04354]
* 104778083: serine/threonine protein phosphatase 2A 55 kDa regulatory subunit B alpha isoform-like isoform X1 [K04354]
* 104786343: serine/threonine protein phosphatase 2A 55 kDa regulatory subunit B alpha isoform isoform X1 [K04354]
* 104701642: serine/threonine-protein phosphatase PP2A-5 catalytic subunit [K04382; EC 3.1.3.16]
* 104704449: serine/threonine-protein phosphatase PP2A-1 catalytic subunit [K04382; EC 3.1.3.16]
* 104712533: serine/threonine-protein phosphatase PP2A-3 catalytic subunit [K04382; EC 3.1.3.16]
* 104739657: serine/threonine-protein phosphatase PP2A-2 catalytic subunit [K04382; EC 3.1.3.16]
* 104741129: serine/threonine-protein phosphatase PP2A-2 catalytic subunit-like [K04382; EC 3.1.3.16]
* 104750130: serine/threonine-protein phosphatase PP2A-1 catalytic subunit [K04382; EC 3.1.3.16]
* 104750849: serine/threonine-protein phosphatase PP2A-5 catalytic subunit [K04382; EC 3.1.3.16]
* 104755257: serine/threonine-protein phosphatase PP2A-2 catalytic subunit [K04382; EC 3.1.3.16]
* 104756817: serine/threonine-protein phosphatase PP2A-5 catalytic subunit-like [K04382; EC 3.1.3.16]
* 104768824: serine/threonine-protein phosphatase PP2A-2 catalytic subunit-like [K04382; EC 3.1.3.16]
* 104776566: serine/threonine-protein phosphatase PP2A-5 catalytic subunit-like [K04382; EC 3.1.3.16]
* 104781761: serine/threonine-protein phosphatase PP2A-3 catalytic subunit isoform X1 [K04382; EC 3.1.3.16]
* 104782759: serine/threonine-protein phosphatase PP2A-4 catalytic subunit isoform X1 [K04382; EC 3.1.3.16]
* 104787170: serine/threonine-protein phosphatase PP2A-1 catalytic subunit [K04382; EC 3.1.3.16]
* 104788076: serine/threonine-protein phosphatase PP2A-5 catalytic subunit [K04382; EC 3.1.3.16]
* 104792136: serine/threonine-protein phosphatase PP2A-3 catalytic subunit isoform X1 [K04382; EC 3.1.3.16]
* 104793174: serine/threonine-protein phosphatase PP2A-4 catalytic subunit isoform X1 [K04382; EC 3.1.3.16]
* 104708990: uncharacterized protein LOC104708990 [K06100]
* 104734163: symplekin-like isoform X1 [K06100]
* 104743561: LOW QUALITY PROTEIN: uncharacterized protein LOC104743561 [K06100]
* 104759452: LOW QUALITY PROTEIN: symplekin [K06100]
* 104768323: uncharacterized protein LOC104768323 isoform X2 [K06100]
* 104776810: uncharacterized protein LOC104776810 isoform X1 [K06100]
* 104700564: serine/threonine-protein phosphatase PP1 isozyme 1 [K06269; EC 3.1.3.16]
* 104711144: serine/threonine-protein phosphatase PP1 isozyme 5-like [K06269; EC 3.1.3.16]
* 104713675: serine/threonine-protein phosphatase PP1 isozyme 9 [K06269; EC 3.1.3.16]
* 104714762: serine/threonine-protein phosphatase PP1 isozyme 3 [K06269; EC 3.1.3.16]
* 104719075: serine/threonine-protein phosphatase PP1 isozyme 6 [K06269; EC 3.1.3.16]
* 104725118: serine/threonine-protein phosphatase PP1 isozyme 7-like isoform X1 [K06269; EC 3.1.3.16]
* 104726493: serine/threonine-protein phosphatase PP1 isozyme 2 [K06269; EC 3.1.3.16]
* 104736429: serine/threonine-protein phosphatase PP1 isozyme 2 [K06269; EC 3.1.3.16]
* 104737123: serine/threonine-protein phosphatase PP1 isozyme 6-like [K06269; EC 3.1.3.16]
* 104744696: serine/threonine-protein phosphatase PP1 isozyme 9 [K06269; EC 3.1.3.16]
* 104749942: serine/threonine-protein phosphatase PP1 isozyme 1-like [K06269; EC 3.1.3.16]
* 104753069: serine/threonine-protein phosphatase PP1 isozyme 3 isoform X1 [K06269; EC 3.1.3.16]
* 104760613: serine/threonine-protein phosphatase PP1 isozyme 7 isoform X1 [K06269; EC 3.1.3.16]
* 104762023: serine/threonine-protein phosphatase PP1 isozyme 2 [K06269; EC 3.1.3.16]
* 104764219: serine/threonine-protein phosphatase PP1 isozyme 9-like [K06269; EC 3.1.3.16]
* 104771491: serine/threonine-protein phosphatase PP1 isozyme 7 isoform X1 [K06269; EC 3.1.3.16]
* 104772696: serine/threonine-protein phosphatase PP1 isozyme 5-like [K06269; EC 3.1.3.16]
* 104780493: serine/threonine-protein phosphatase PP1 isozyme 5-like [K06269; EC 3.1.3.16]
* 104782443: serine/threonine-protein phosphatase PP1 isozyme 4 [K06269; EC 3.1.3.16]
* 104785441: serine/threonine-protein phosphatase PP1 isozyme 4 [K06269; EC 3.1.3.16]
* 104786745: serine/threonine-protein phosphatase PP1 isozyme 1 [K06269; EC 3.1.3.16]
* 104790902: serine/threonine-protein phosphatase PP1 isozyme 5 [K06269; EC 3.1.3.16]
* 104792819: serine/threonine-protein phosphatase PP1 isozyme 4 [K06269; EC 3.1.3.16]
* 109124756: serine/threonine-protein phosphatase PP1 isozyme 6 [K06269; EC 3.1.3.16]
* 109124796: serine/threonine-protein phosphatase PP1 isozyme 3 [K06269; EC 3.1.3.16]
* 104717465: protein PELOTA 1 [K06965]
* 104722156: protein PELOTA 1 isoform X1 [K06965]
* 104730604: protein PELOTA 1-like isoform X1 [K06965]
* 109126976: uncharacterized protein LOC109126976 [K06965]
* 104706169: probable serine/threonine-protein phosphatase 2A regulatory subunit B'' subunit TON2 [K11583]
* 104707130: serine/threonine protein phosphatase 2A regulatory subunit B''beta [K11583]
* 104707132: serine/threonine protein phosphatase 2A regulatory subunit B''beta-like [K11583]
* 104725051: serine/threonine protein phosphatase 2A regulatory subunit B''alpha-like [K11583]
* 104735920: probable serine/threonine-protein phosphatase 2A regulatory subunit B'' subunit TON2 [K11583]
* 104736840: serine/threonine protein phosphatase 2A regulatory subunit B''beta [K11583]
* 104743138: probable serine/threonine protein phosphatase 2A regulatory subunit B''epsilon [K11583]
* 104750267: probable serine/threonine protein phosphatase 2A regulatory subunit B''delta [K11583]
* 104754518: probable serine/threonine protein phosphatase 2A regulatory subunit B''epsilon isoform X1 [K11583]
* 104760539: serine/threonine protein phosphatase 2A regulatory subunit B''alpha [K11583]
* 104761509: probable serine/threonine protein phosphatase 2A regulatory subunit B''epsilon isoform X1 [K11583]
* 104770187: probable serine/threonine-protein phosphatase 2A regulatory subunit B'' subunit TON2 [K11583]
* 104771310: serine/threonine protein phosphatase 2A regulatory subunit B''beta [K11583]
* 104771312: serine/threonine protein phosphatase 2A regulatory subunit B''beta-like [K11583]
* 104771313: serine/threonine protein phosphatase 2A regulatory subunit B''beta-like [K11583]
* 104771566: serine/threonine protein phosphatase 2A regulatory subunit B''alpha-like [K11583]
* 104787316: probable serine/threonine protein phosphatase 2A regulatory subunit B''delta [K11583]
* 109124401: probable serine/threonine protein phosphatase 2A regulatory subunit B''delta isoform X1 [K11583]
* 104706874: serine/threonine protein phosphatase 2A 57 kDa regulatory subunit B' iota isoform-like [K11584]
* 104708779: serine/threonine protein phosphatase 2A 57 kDa regulatory subunit B' alpha isoform-like [K11584]
* 104710386: serine/threonine protein phosphatase 2A 59 kDa regulatory subunit B' eta isoform [K11584]
* 104710387: serine/threonine protein phosphatase 2A 55 kDa regulatory subunit B' delta isoform [K11584]
* 104715673: serine/threonine protein phosphatase 2A 57 kDa regulatory subunit B' epsilon isoform-like [K11584]
* 104718870: serine/threonine protein phosphatase 2A 59 kDa regulatory subunit B' gamma isoform [K11584]
* 104723624: serine/threonine protein phosphatase 2A 59 kDa regulatory subunit B' gamma isoform-like isoform X1 [K11584]
* 104732110: serine/threonine protein phosphatase 2A 59 kDa regulatory subunit B' gamma isoform [K11584]
* 104734369: serine/threonine protein phosphatase 2A 57 kDa regulatory subunit B' alpha isoform [K11584]
* 104738193: serine/threonine protein phosphatase 2A 57 kDa regulatory subunit B' iota isoform-like [K11584]
* 104739998: serine/threonine protein phosphatase 2A 57 kDa regulatory subunit B' theta isoform-like [K11584]
* 104745165: serine/threonine protein phosphatase 2A 57 kDa regulatory subunit B' beta isoform-like [K11584]
* 104746597: serine/threonine protein phosphatase 2A 59 kDa regulatory subunit B' zeta isoform [K11584]
* 104755629: serine/threonine protein phosphatase 2A 57 kDa regulatory subunit B' theta isoform-like [K11584]
* 104757222: serine/threonine protein phosphatase 2A 57 kDa regulatory subunit B' beta isoform-like [K11584]
* 104764685: serine/threonine protein phosphatase 2A 57 kDa regulatory subunit B' beta isoform [K11584]
* 104766065: serine/threonine protein phosphatase 2A 59 kDa regulatory subunit B' zeta isoform-like [K11584]
* 104768522: serine/threonine protein phosphatase 2A 57 kDa regulatory subunit B' alpha isoform [K11584]
* 104771034: serine/threonine protein phosphatase 2A 57 kDa regulatory subunit B' iota isoform [K11584]
* 104772402: serine/threonine protein phosphatase 2A 57 kDa regulatory subunit B' theta isoform [K11584]
* 104774175: serine/threonine protein phosphatase 2A 57 kDa regulatory subunit B' alpha isoform-like [K11584]
* 104779806: serine/threonine protein phosphatase 2A 59 kDa regulatory subunit B' eta isoform-like [K11584]
* 104779807: serine/threonine protein phosphatase 2A 55 kDa regulatory subunit B' delta isoform-like isoform X3 [K11584]
* 104781363: serine/threonine protein phosphatase 2A 57 kDa regulatory subunit B' epsilon isoform [K11584]
* 104786698: serine/threonine protein phosphatase 2A 59 kDa regulatory subunit B' zeta isoform [K11584]
* 104790224: serine/threonine protein phosphatase 2A 59 kDa regulatory subunit B' eta isoform-like [K11584]
* 104790227: serine/threonine protein phosphatase 2A 55 kDa regulatory subunit B' delta isoform-like [K11584]
* 104791771: serine/threonine protein phosphatase 2A 57 kDa regulatory subunit B' epsilon isoform-like [K11584]
* 104705381: DEAD-box ATP-dependent RNA helicase 56-like isoform X1 [K12812; EC 5.6.2.7]
* 104705382: DEAD-box ATP-dependent RNA helicase 56-like isoform X1 [K12812; EC 5.6.2.7]
* 104735129: DEAD-box ATP-dependent RNA helicase 56-like [K12812; EC 5.6.2.7]
* 104735131: DEAD-box ATP-dependent RNA helicase 56 [K12812; EC 5.6.2.7]
* 104769336: DEAD-box ATP-dependent RNA helicase 56-like isoform X1 [K12812; EC 5.6.2.7]
* 104769337: DEAD-box ATP-dependent RNA helicase 56 isoform X1 [K12812; EC 5.6.2.7]
* 104716251: apoptotic chromatin condensation inducer in the nucleus [K12875]
* 104720899: pollen-specific leucine-rich repeat extensin-like protein 1 [K12875]
* 104729289: apoptotic chromatin condensation inducer in the nucleus [K12875]
* 104742665: RNA-binding protein 8A-B [K12876]
* 104758461: RNA-binding protein 8A-B-like isoform X2 [K12876]
* 104778060: RNA-binding protein 8A-B-like [K12876]
* 104773532: protein mago nashi homolog [K12877]
* 104773747: protein mago nashi homolog isoform X1 [K12877]
* 104701222: THO complex subunit 4C-like [K12881]
* 104708890: THO complex subunit 4B [K12881]
* 104719387: THO complex subunit 4D-like [K12881]
* 104724132: THO complex subunit 4D isoform X1 [K12881]
* 104726593: THO complex subunit 4A [K12881]
* 104732657: THO complex subunit 4D [K12881]
* 104734263: THO complex subunit 4B [K12881]
* 104737312: THO complex subunit 4A [K12881]
* 104750409: THO complex subunit 4C-like [K12881]
* 104762109: THO complex subunit 4A-like isoform X2 [K12881]
* 104768422: THO complex subunit 4B [K12881]
* 104783887: THO complex subunit 4C-like [K12881]
* 104787651: THO complex subunit 4C [K12881]
* 104747329: nuclear cap-binding protein subunit 1 [K12882]
* 104766627: nuclear cap-binding protein subunit 1-like [K12882]
* 104793746: nuclear cap-binding protein subunit 1 [K12882]
* 104725022: nuclear cap-binding protein subunit 2 isoform X1 [K12883]
* 104760523: nuclear cap-binding protein subunit 2 [K12883]
* 104771577: nuclear cap-binding protein subunit 2 [K12883]
* 104703962: DEAD-box ATP-dependent RNA helicase 2-like [K13025; EC 5.6.2.7]
* 104742650: DEAD-box ATP-dependent RNA helicase 34-like [K13025; EC 5.6.2.7]
* 104745106: DEAD-box ATP-dependent RNA helicase 2-like [K13025; EC 5.6.2.7]
* 104746372: DEAD-box ATP-dependent RNA helicase 2-like isoform X3 [K13025; EC 5.6.2.7]
* 104758447: DEAD-box ATP-dependent RNA helicase 34-like [K13025; EC 5.6.2.7]
* 104765843: DEAD-box ATP-dependent RNA helicase 2 [K13025; EC 5.6.2.7]
* 104778046: DEAD-box ATP-dependent RNA helicase 34 [K13025; EC 5.6.2.7]
* 104784634: DEAD-box ATP-dependent RNA helicase 2 [K13025; EC 5.6.2.7]
* 104740206: pinin-like [K13114]
* 104755829: pinin-like [K13114]
* 104773937: pinin-like [K13114]
* 104701836: polyadenylate-binding protein 5-like [K13126]
* 104702867: polyadenylate-binding protein 4-like isoform X2 [K13126]
* 104708976: polyadenylate-binding protein, cytoplasmic and nuclear-like isoform X1 [K13126]
* 104709240: uncharacterized RNA-binding protein C328.05-like [K13126]
* 104711766: 30S ribosomal protein 2, chloroplastic [K13126]
* 104712744: polyadenylate-binding protein 5-like isoform X1 [K13126]
* 104713779: polyadenylate-binding protein 4 [K13126]
* 104716737: polyadenylate-binding protein 2-like isoform X1 [K13126]
* 104716738: polyadenylate-binding protein 2-like [K13126]
* 104719663: protein HRB1-like [K13126]
* 104721397: polyadenylate-binding protein 2-like [K13126]
* 104724363: LOW QUALITY PROTEIN: polyadenylate-binding protein, cytoplasmic and nuclear [K13126]
* 104728385: nucleolin-like [K13126]
* 104729826: polyadenylate-binding protein 2-like [K13126]
* 104729827: polyadenylate-binding protein 2 [K13126]
* 104731988: nucleolin-like [K13126]
* 104732714: nucleolin [K13126]
* 104732808: protein HRB1-like isoform X1 [K13126]
* 104733588: nucleolin-like [K13126]
* 104733814: polyadenylate-binding protein, cytoplasmic and nuclear-like [K13126]
* 104740983: polyadenylate-binding protein 3-like [K13126]
* 104745970: polyadenylate-binding protein 6-like [K13126]
* 104746319: polyadenylate-binding protein 8-like [K13126]
* 104751014: polyadenylate-binding protein 5 isoform X1 [K13126]
* 104751649: LOW QUALITY PROTEIN: polyadenylate-binding protein, cytoplasmic and nuclear-like [K13126]
* PAB3 (104756624): polyadenylate-binding protein 3 [K13126]
* 104757758: LOW QUALITY PROTEIN: polyadenylate-binding protein 1-like [K13126]
* 104765476: polyadenylate-binding protein 6-like [K13126]
* 104765798: polyadenylate-binding protein 8-like [K13126]
* 104772393: polyadenylate-binding protein 2-like [K13126]
* 104776397: polyadenylate-binding protein 3-like [K13126]
* 104781056: 30S ribosomal protein 2, chloroplastic-like [K13126]
* 104781273: polyadenylate-binding protein 6-like [K13126]
* 104782085: polyadenylate-binding protein 7-like isoform X1 [K13126]
* 104784310: polyadenylate-binding protein 8-like [K13126]
* 104785719: nucleolin-like [K13126]
* 104785862: polyadenylate-binding protein 7-like [K13126]
* 104791464: 30S ribosomal protein 2, chloroplastic [K13126]
* 104792443: polyadenylate-binding protein 7-like [K13126]
* 109126876: polyadenylate-binding protein, cytoplasmic and nuclear-like [K13126]
* 104700582: serine/arginine repetitive matrix protein 1-like isoform X1 [K13171]
* 104749958: serine/arginine repetitive matrix protein 1-like [K13171]
* 104786766: serine/arginine repetitive matrix protein 1 isoform X1 [K13171]
* 104708977: mRNA-capping enzyme isoform X1 [K13917; EC 2.7.7.50, 3.6.1.74]
* 104734174: mRNA-capping enzyme-like [K13917; EC 2.7.7.50, 3.6.1.74]
* 104737788: mRNA-capping enzyme-like [K13917; EC 2.7.7.50, 3.6.1.74]
* 104745076: mRNA-capping enzyme [K13917; EC 2.7.7.50, 3.6.1.74]
* 104749285: mRNA-capping enzyme [K13917; EC 2.7.7.50, 3.6.1.74]
* 104764607: mRNA-capping enzyme-like [K13917; EC 2.7.7.50, 3.6.1.74]
* 104768335: mRNA-capping enzyme-like [K13917; EC 2.7.7.50, 3.6.1.74]
* 104739781: partner of Y14 and mago [K14294]
* 104755389: partner of Y14 and mago-like [K14294]
* 104770122: partner of Y14 and mago-like [K14294]
* 104783140: histone deacetylase complex subunit SAP18 [K14324]
* 104784762: histone deacetylase complex subunit SAP18 [K14324]
* 104793526: histone deacetylase complex subunit SAP18-like [K14324]
* 104740343: serine/arginine-rich splicing factor SR45 [K14325]
* 104755980: serine/arginine-rich splicing factor SR45-like [K14325]
* 104775761: serine/arginine-rich splicing factor SR45 [K14325]
* 104728505: regulator of nonsense transcripts 1 homolog [K14326; EC 5.6.2.5, 5.6.2.3]
* 104760197: regulator of nonsense transcripts 1 homolog [K14326; EC 5.6.2.5, 5.6.2.3]
* 104771972: regulator of nonsense transcripts 1 homolog [K14326; EC 5.6.2.5, 5.6.2.3]
* 104782378: regulator of nonsense transcripts UPF2 isoform X1 [K14327]
* 104785518: regulator of nonsense transcripts UPF2-like [K14327]
* 104792743: regulator of nonsense transcripts UPF2 [K14327]
* 104743765: regulator of nonsense transcripts UPF3-like [K14328]
* 104757742: regulator of nonsense transcripts UPF3 [K14328]
* 104777390: regulator of nonsense transcripts UPF3 isoform X1 [K14328]
* 104703115: nuclear poly(A) polymerase 2-like isoform X1 [K14376; EC 2.7.7.19]
* 104714054: nuclear poly(A) polymerase 2-like isoform X1 [K14376; EC 2.7.7.19]
* 104716883: nuclear poly(A) polymerase 4 isoform X1 [K14376; EC 2.7.7.19]
* 104721536: nuclear poly(A) polymerase 4-like isoform X1 [K14376; EC 2.7.7.19]
* 104724949: nuclear poly(A) polymerase 3-like [K14376; EC 2.7.7.19]
* 104729981: nuclear poly(A) polymerase 4-like isoform X1 [K14376; EC 2.7.7.19]
* 104744826: nuclear poly(A) polymerase 3-like [K14376; EC 2.7.7.19]
* 104752223: nuclear poly(A) polymerase 2-like isoform X1 [K14376; EC 2.7.7.19]
* 104756133: nuclear poly(A) polymerase 1 [K14376; EC 2.7.7.19]
* 104764352: nuclear poly(A) polymerase 3-like [K14376; EC 2.7.7.19]
* 104773159: nuclear poly(A) polymerase 1 [K14376; EC 2.7.7.19]
* 104775911: nuclear poly(A) polymerase 1-like [K14376; EC 2.7.7.19]
* 104708064: polyadenylate-binding protein 3 isoform X1 [K14396]
* 104709540: nucleolin 1-like [K14396]
* 104711312: polyadenylate-binding protein 1 [K14396]
* 104725619: polyadenylate-binding protein 1-like [K14396]
* 104727213: polyadenylate-binding protein 2-like isoform X1 [K14396]
* 104735047: polyadenylate-binding protein 3 [K14396]
* 104743923: polyadenylate-binding protein 2 [K14396]
* 104749635: nucleolin 1-like [K14396]
* 104761109: polyadenylate-binding protein 1-like [K14396]
* 104762734: polyadenylate-binding protein 2 isoform X1 [K14396]
* 104769237: polyadenylate-binding protein 3 isoform X1 [K14396]
* 104717217: pre-mRNA cleavage factor Im 25 kDa subunit 1-like isoform X1 [K14397]
* 104717708: pre-mRNA cleavage factor Im 25 kDa subunit 2 [K14397]
* 104721880: pre-mRNA cleavage factor Im 25 kDa subunit 1 [K14397]
* 104722414: pre-mRNA cleavage factor Im 25 kDa subunit 2 [K14397]
* 104730341: pre-mRNA cleavage factor Im 25 kDa subunit 1-like [K14397]
* 104730873: pre-mRNA cleavage factor Im 25 kDa subunit 2 [K14397]
* 104726117: cleavage and polyadenylation specificity factor subunit 6-like [K14398]
* 104732196: cleavage and polyadenylation specificity factor subunit 6-like [K14398]
* 104739975: cleavage and polyadenylation specificity factor subunit 6-like isoform X1 [K14398]
* 104755601: cleavage and polyadenylation specificity factor subunit 6 [K14398]
* 104761618: cleavage and polyadenylation specificity factor subunit 6-like isoform X1 [K14398]
* 104772110: cleavage and polyadenylation specificity factor subunit 6-like [K14398]
* 104703375: protein CLP1 homolog [K14399; EC 2.7.1.78]
* 104720649: protein CLP1 homolog 5-like [K14399; EC 2.7.1.78]
* 104728381: protein CLP1 homolog 5-like [K14399; EC 2.7.1.78]
* 104733978: protein CLP1 homolog 5-like [K14399; EC 2.7.1.78]
* 104744575: protein CLP1 homolog isoform X1 [K14399; EC 2.7.1.78]
* 104764097: protein CLP1 homolog [K14399; EC 2.7.1.78]
* 104701243: polyadenylation and cleavage factor homolog 1-like [K14400]
* 104707644: polyadenylation and cleavage factor homolog 4-like isoform X1 [K14400]
* 104716385: polyadenylation and cleavage factor homolog 4-like isoform X1 [K14400]
* 104737344: polyadenylation and cleavage factor homolog 4 [K14400]
* 104750430: polyadenylation and cleavage factor homolog 1-like [K14400]
* 104782069: polyadenylation and cleavage factor homolog 4 isoform X2 [K14400]
* 104785878: polyadenylation and cleavage factor homolog 4-like [K14400]
* 104787571: polyadenylation and cleavage factor homolog 1-like [K14400]
* 104792425: polyadenylation and cleavage factor homolog 4-like [K14400]
* 104725669: cleavage and polyadenylation specificity factor subunit 1 [K14401]
* 104726364: cleavage and polyadenylation specificity factor subunit 1 isoform X1 [K14401]
* 104761165: cleavage and polyadenylation specificity factor subunit 1-like [K14401]
* 104706683: cleavage and polyadenylation specificity factor subunit 2 isoform X2 [K14402]
* 104736399: cleavage and polyadenylation specificity factor subunit 2 [K14402]
* 104770745: cleavage and polyadenylation specificity factor subunit 2-like [K14402]
* 104703693: cleavage and polyadenylation specificity factor subunit 3-I [K14403; EC 3.1.27.-]
* 104714432: cleavage and polyadenylation specificity factor subunit 3-I [K14403; EC 3.1.27.-]
* 104752770: cleavage and polyadenylation specificity factor subunit 3-I [K14403; EC 3.1.27.-]
* 104706152: GATA zinc finger domain-containing protein 14-like isoform X1 [K14404]
* 104735903: GATA zinc finger domain-containing protein 14-like isoform X1 [K14404]
* 104741644: 30-kDa cleavage and polyadenylation specificity factor 30-like [K14404]
* 104757413: 30-kDa cleavage and polyadenylation specificity factor 30 isoform X1 [K14404]
* 104770169: GATA zinc finger domain-containing protein 14-like isoform X1 [K14404]
* 104777071: 30-kDa cleavage and polyadenylation specificity factor 30-like isoform X3 [K14404]
* 104777072: 30-kDa cleavage and polyadenylation specificity factor 30-like [K14404]
* 104726683: cleavage stimulation factor subunit 50-like [K14406]
* 104738378: cleavage stimulation factor subunit 50-like [K14406]
* 104762205: cleavage stimulation factor subunit 50 [K14406]
* 104701840: cleavage stimulating factor 64-like [K14407]
* 104712755: cleavage stimulating factor 64 isoform X2 [K14407]
* 104751018: cleavage stimulating factor 64-like [K14407]
* 104740472: LOW QUALITY PROTEIN: cleavage stimulation factor subunit 77-like [K14408]
* 104756109: cleavage stimulation factor subunit 77-like [K14408]
* 104775888: cleavage stimulation factor subunit 77-like [K14408]
* 104709231: protein SMG7-like [K14409]
* 104770298: LOW QUALITY PROTEIN: protein SMG7 [K14409]
* 109124452: protein SMG7 isoform X1 [K14409]
* 104700104: heterogeneous nuclear ribonucleoprotein 1-like [K14411]
* RBP1 (104700831): RNA-binding protein 1-like [K14411]
* 104716410: RNA-binding protein Musashi homolog 2 [K14411]
* 104717570: heterogeneous nuclear ribonucleoprotein 1-like isoform X1 [K14411]
* 104719021: heterogeneous nuclear ribonucleoprotein 1 [K14411]
* 104721050: RNA-binding protein Musashi homolog 2-like [K14411]
* 104722273: heterogeneous nuclear ribonucleoprotein 1-like [K14411]
* 104724603: heterogeneous nuclear ribonucleoprotein 1 [K14411]
* 104726102: heterogeneous nuclear ribonucleoprotein 1-like [K14411]
* 104728116: heterogeneous nuclear ribonucleoprotein 1-like [K14411]
* 104729456: RNA-binding protein Musashi homolog 2 [K14411]
* 104730729: heterogeneous nuclear ribonucleoprotein 1 [K14411]
* 104731952: heterogeneous nuclear ribonucleoprotein 1-like [K14411]
* 104732226: heterogeneous nuclear ribonucleoprotein 1 [K14411]
* 104739252: heterogeneous nuclear ribonucleoprotein 1-like isoform X1 [K14411]
* 104744976: heterogeneous nuclear ribonucleoprotein 1-like isoform X1 [K14411]
* 104749525: heterogeneous nuclear ribonucleoprotein 1-like [K14411]
* 104750184: RNA-binding protein 1-like [K14411]
* 104760130: heterogeneous nuclear ribonucleoprotein 1 [K14411]
* 104761599: heterogeneous nuclear ribonucleoprotein 1-like isoform X2 [K14411]
* 104764509: heterogeneous nuclear ribonucleoprotein 1-like isoform X1 [K14411]
* 104772049: heterogeneous nuclear ribonucleoprotein 1 [K14411]
* 104786229: heterogeneous nuclear ribonucleoprotein 1-like [K14411]
* 104787227: RNA-binding protein 1-like [K14411]
* 104709846: HBS1-like protein [K14416]
* 104735079: HBS1-like protein isoform X1 [K14416]
* 104769272: HBS1-like protein isoform X1 [K14416]
* 104705726: WD repeat-containing protein 82 [K14962]
* 104727416: WD repeat-containing protein 82-B-like [K14962]
* 104735472: WD repeat-containing protein 82 [K14962]
* 104746061: WD repeat-containing protein 82-B-like isoform X1 [K14962]
* 104763690: WD repeat-containing protein 82-B-like [K14962]
* 104766973: uncharacterized protein LOC104766973 isoform X1 [K14962]
* 104769690: WD repeat-containing protein 82-like [K14962]
* 104705599: flowering time control protein FY-like isoform X1 [K15542]
* 104735352: flowering time control protein FY isoform X1 [K15542]
* 104769566: flowering time control protein FY isoform X1 [K15542]
* 104702081: RNA polymerase II subunit A C-terminal domain phosphatase SSU72-like [K15544; EC 3.1.3.16]
* 104712999: RNA polymerase II subunit A C-terminal domain phosphatase SSU72 [K15544; EC 3.1.3.16]
* 104751241: RNA polymerase II subunit A C-terminal domain phosphatase SSU72 [K15544; EC 3.1.3.16]
* 104751242: RNA polymerase II subunit A C-terminal domain phosphatase SSU72-like [K15544; EC 3.1.3.16]
* 109124652: RNA polymerase II subunit A C-terminal domain phosphatase SSU72-like [K15544; EC 3.1.3.16]
* 104711868: DEAD-box ATP-dependent RNA helicase 38 [K18655; EC 5.6.2.7]
* 104781164: DEAD-box ATP-dependent RNA helicase 38-like [K18655; EC 5.6.2.7]
* 104791574: DEAD-box ATP-dependent RNA helicase 38 [K18655; EC 5.6.2.7]
* 104738432: protein GLE1-like [K18723]
* GLE1 (104739967): protein GLE1-like [K18723]
* 104748215: protein GLE1-like [K18723]
* 104755593: protein GLE1 [K18723]
* 104772028: protein GLE1 [K18723]
